Organism: Rattus norvegicus (translated from human by orthology)
Evidence: text mining, prediction, high-throughput screens or automatic expansion of pathway diagrams; not curated as such by hand

Text-mined or predicted regulation:
- [this gene product] induces transcription of [this gene product] [ENCODE-proximal, ExTRI; PMID 10674400, 11891324, 12509444, 12865419, 15205324, 1732730, 18593902, 20820189, 21867676, 24807696]
- Onecut1 induces transcription of [this gene product] [ExTRI; PMID 10674400, 12509444, 9441664, 9774514]
- A6HB91 induces transcription of [this gene product] [ExTRI; PMID 24401371]
- A6HSC2 induces transcription of [this gene product] [GEREDB; PMID 11358869]
- Cdx1 induces transcription of [this gene product] [GEREDB; PMID 18234726]
- Hnf4a induces transcription of [this gene product] [ARACNe-GTEx, ExTRI, PAZAR, DoRothEA confidence D; PMID 10674400]
- Hoxb3 induces transcription of [this gene product] [GEREDB; PMID 16003909]
- Nfkb1 induces transcription of [this gene product] [ExTRI; PMID 20048076]
- Ssrp1 (FACT complex subunit SSRP1) induces transcription of [this gene product] [ExTRI; PMID 20160041]
- Zglp1 induces transcription of [this gene product] [ExTRI; PMID 16644672]
- Transcription factors without a cited paper, each regulates transcription of [this gene product]: A0A8I5ZMQ8, Egr1, Gata3, Tfap2c [PAZAR, DoRothEA confidence D]; A6IBW0, Cebpb, Ep300, Fos, Jun, Jund, Max [ENCODE-distal]; A6K9B6 [RegNetwork, TRED, DoRothEA confidence D]; Foxa1 [ARACNe-GTEx, ENCODE-proximal, PAZAR, DoRothEA confidence D]; Rad21, Suz12 [ENCODE-proximal]; Zfp263 [HOCOMOCO, JASPAR, PAZAR, DoRothEA confidence C]; Zhx2 [ReMap, DoRothEA confidence D]

Target: A6K7B1
Identifier: A6K7B1